Pathway: Sulfur relay system - Gossypium raimondii
KEGG pathway gra04122
Organism: Gossypium raimondii (Eukaryotes > Plants > Eudicots > Mallow family)
The steps and any description are KEGG's general ones. This genome's genes are matched to them by orthology.
Class: Genetic Information Processing > Folding, sorting and degradation

Interactions and regulation (reference wiring, genes placed by orthology)
Key: -> activation, -| inhibition, => induced expression, =| repressed expression, --- binding, -+- dissociation, ..> indirect effect, -/- lost interaction, ... state change.
105770013 [iscS]/105762039 [iscS] -> 105782773 [TST]
105782773 [TST] -> 105768478 [MOCS3]
105768842 [CTU1] -> 105803625 [CTU2]
105770013 [iscS]/105762039 [iscS] -> 105768478 [MOCS3]
105802639 [URM1] -> 105768478 [MOCS3]
105793764 [MOCS2B]/105790059 [MOCS2B] --- 105768478 [MOCS3]; 105774285 [MOCS2A]

Genes
105770013: cysteine desulfurase, mitochondrial [K04487; EC 2.8.1.7]
105762039: cysteine desulfurase, mitochondrial [K04487; EC 2.8.1.7]
105782773: thiosulfate/3-mercaptopyruvate sulfurtransferase 1, mitochondrial isoform X1 [K01011; EC 2.8.1.1, 2.8.1.2]
105802639: ubiquitin-related modifier 1 homolog 2 [K12161]
105768478: adenylyltransferase and sulfurtransferase MOCS3 [K11996; EC 2.7.7.80, 2.8.1.11]
105768842: cytoplasmic tRNA 2-thiolation protein 1 [K14168; EC 2.7.7.-]
105803625: cytoplasmic tRNA 2-thiolation protein 2 isoform X1 [K14169]
105774285: molybdopterin synthase sulfur carrier subunit [K21232]
105793764: molybdopterin synthase catalytic subunit [K03635; EC 2.8.1.12]
105790059: molybdopterin synthase catalytic subunit [K03635; EC 2.8.1.12]
105790055: GTP 3',8-cyclase, mitochondrial [K03639; EC 4.1.99.22]
105781544: kinesin-like protein KIN-7O isoform X1 [K03637; EC 4.6.1.17]
105802802: cyclic pyranopterin monophosphate synthase, mitochondrial isoform X1 [K03637; EC 4.6.1.17]
